L-tyrosine biosynthesis in Lipomyces starkeyi NRRL Y-11557

Class: Amino-acid biosynthesis. Proteins placed by automatic annotation (unreviewed entries).

Sub-pathway: (4-hydroxyphenyl)pyruvate from prephenate (NADP(+) route)
Step 1 of 1: prephenate dehydrogenase (NADP(+)) (EC 1.3.1.13). Genes: LIPSTDRAFT_316583 (A0A1E3Q508)
  prephenate + NADP(+) = 3-(4-hydroxyphenyl)pyruvate + CO2 + NADPH [RHEA:21640]
